EMBL GEMs Aquimarina amphilecti DSM 25232: Inorganic Ion Transport and Metabolism
Organism: Aquimarina amphilecti DSM 25232
25 reactions and 13 genes.
The model file names no subsystems; reactions are grouped by the subsystem or pathway that their identifiers have in BiGG, VMH, KEGG or MetaCyc, so a group may be only a fragment of its pathway.

1. Calcium / sodium antiporter (1:1)
   Calcium [cytosol] + Sodium [periplasm] <-> Sodium [cytosol] + Calcium [periplasm]
   Genes: WP_091411140.1

2. Chloride transport out via proton antiport (2:1) (periplasm)
   H+ [cytosol] + 2 Chloride [periplasm] -> 2 Chloride [cytosol] + H+ [periplasm]
   Genes: WP_091408118.1

3. Copper transport in via permease (no H+)
   Cu2+ [periplasm] -> Cu2+ [cytosol]

4. Iron (II) transport via ABC system (periplasm)
   ATP [cytosol] + H2O [cytosol] + Fe2+ [periplasm] -> ADP [cytosol] + Fe2+ [cytosol] + H+ [cytosol] + Phosphate [cytosol]
   Genes: WP_091410052.1 or WP_091411447.1

5. Fe-enterobactin transport via ABC system (periplasm), EC 3.6.3.34
   ATP [cytosol] + H2O [cytosol] + Fe-enterobactin [periplasm] -> ADP [cytosol] + Fe-enterobactin [cytosol] + H+ [cytosol] + Phosphate [cytosol]

6. Fe-enterobactin reduction (Fe(III)-unloading)
   2 Fe-enterobactin + Reduced riboflavin -> 2 Enterochelin + 2 Fe2+ + 2 H+ + Riboflavin  (cytosol)

7. Enterochelin transport (secretion periplasm)
   Enterochelin [periplasm] + H+ [periplasm] -> H+ [cytosol] + Enterochelin [extracellular space]
   Genes: WP_091409168.1 or WP_091409874.1

8. Sodium proton antiporter (H:NA is 1.5) (periplasm)
   2 Sodium [cytosol] + 3 H+ [periplasm] -> 3 H+ [cytosol] + 2 Sodium [periplasm]
   Genes: WP_091411579.1

9. Sodium transport out via proton antiport (cytoplasm to periplasm)
   Sodium [cytosol] + H+ [periplasm] -> H+ [cytosol] + Sodium [periplasm]
   Genes: WP_091405208.1 or WP_091406530.1 or WP_091410183.1

10. Ammonia reversible transport (periplasm)
   Ammonium [periplasm] <-> Ammonium [cytosol]
   Genes: none (spontaneous)

11. Nickle (Ni+2) transport out via proton antiport (periplasm)
   Nickel [cytosol] + H+ [periplasm] -> H+ [cytosol] + Nickel [periplasm]

12. O2 transport via diffusion (periplasm)
   O2 [periplasm] <-> O2 [cytosol]
   Genes: none (spontaneous)

13. Phosphate reversible transport via symport (periplasm)
   H+ [periplasm] + Phosphate [periplasm] <-> H+ [cytosol] + Phosphate [cytosol]

14. Salmochelin s2 Fe III import
   H+ [periplasm] + Salmochelin-S2-Fe-III [extracellular space] -> H+ [cytosol] + Salmochelin-S2-Fe-III [periplasm]
   Genes: WP_091405976.1

15. Salmochelin s2 Fe III transport via ABC system periplasm
   ATP [cytosol] + H2O [cytosol] + Salmochelin-S2-Fe-III [periplasm] -> ADP [cytosol] + H+ [cytosol] + Phosphate [cytosol] + Salmochelin-S2-Fe-III [cytosol]

16. Salmochelin s2 Fe III reduction and offloading
   Reduced riboflavin + 2 Salmochelin-S2-Fe-III -> 2 Fe2+ + 2 H+ + Riboflavin + 2 Salmochelin-S2  (cytosol)

17. Salmochelin s2 hydrolase
   H2O + Salmochelin-S2 -> Salmochelin-S1 + Salmochelin-SX  (cytosol)

18. Salmochelin s1 hydrolase
   H2O + Salmochelin-S1 -> 2,3-dihydroxybenzoylserine + Salmochelin-SX  (cytosol)

19. Salmochelin S4 Fe III transport via ABC system periplasm
   ATP [cytosol] + H2O [cytosol] + Salmochelin-S4-Fe-III [periplasm] -> ADP [cytosol] + H+ [cytosol] + Phosphate [cytosol] + Salmochelin-S4-Fe-III [cytosol]

20. Salmochelin S4 Fe III reduction Fe III unloading
   Reduced riboflavin + 2 Salmochelin-S4-Fe-III -> 2 Fe2+ + 2 H+ + Riboflavin + 2 Salmochelin-S4  (cytosol)

21. Salmochelin S4 transport secretion periplasm
   H+ [periplasm] + Salmochelin-S4 [periplasm] -> H+ [cytosol] + Salmochelin-S4 [extracellular space]

22. Sulfate transport in via proton symport (periplasm to cytoplasm)
   H+ [periplasm] + Sulfate [periplasm] -> H+ [cytosol] + Sulfate [cytosol]

23. Zinc transport in via permease (no H+)
   Zinc [periplasm] -> Zinc [cytosol]

24. Potassium transport in via proton symport (periplasm)
   H+ [periplasm] + Potassium [periplasm] -> H+ [cytosol] + Potassium [cytosol]
   Genes: WP_091407303.1 or WP_091412215.1

25. Potassium transport out via proton antiport (periplasm)
   Potassium [cytosol] + H+ [periplasm] -> H+ [cytosol] + Potassium [periplasm]
   Genes: WP_091405208.1